Phosphatidylinositol phosphate biosynthesis in Gordonia malaquae NBRC 108250

Class: Phospholipid metabolism. Proteins placed by automatic annotation (unreviewed entries).

Member. Genes: GM1_010_01470 (M3UVJ2)
  a CDP-1,2-diacyl-sn-glycerol + 1D-myo-inositol 3-phosphate = a 1,2-diacyl-sn-glycero-3-phospho-(1D-myo-inositol-3-phosphate) + CMP + H(+) [RHEA:60504]
  1,2-di-(9Z-octadecenoyl)-sn-glycero-3-cytidine-5'-diphosphate + 1D-myo-inositol 3-phosphate = 1,2-di-(9Z-octadecenoyl)-sn-glycero-3-phospho-(1D-myo-inositol-3-phosphate) + CMP + H(+) [RHEA:61216]
